Organism: Lentzea waywayandensis. Proteins placed by automatic annotation (unreviewed entries).

Member: phosphogluconate dehydratase (EC 4.2.1.12). Genes: edd (SAMN04488564_107134, A0A1I6F1H9)
  6-phospho-D-gluconate = 2-dehydro-3-deoxy-6-phospho-D-gluconate + H2O [RHEA:17277]

Pathway: Entner-Doudoroff pathway (carbohydrate metabolism) in Lentzea waywayandensis.
